Galactose metabolism in Chryseolinea serpens DSM 24574
Subsystem of EMBL GEMs Chryseolinea serpens DSM 24574, a genome-scale metabolic model of Chryseolinea serpens DSM 24574. It holds 4 reactions and 3 genes.
The model file names no subsystems; reactions are grouped by the subsystem or pathway that their identifiers have in BiGG, VMH, KEGG or MetaCyc, so a group may be only a fragment of its pathway.

1. 6-phospho-beta-galactosidase (6PGALSZ)
   H2O + Lactose-6-phosphate → D-Glucose + D-Galactose 6-phosphate  (cytosol)
   Genes: WP_084137842.1

2. Galactose-6-phosphate isomerase (GAL6PI)
   D-Galactose 6-phosphate ⇌ D-Tagatose 6-phosphate  (cytosol)

3. Galactose 1 phosphate uridylyltransferase (GALT), EC 2.7.7.64
   Alpha-D-Galactose 1-phosphate + H+ + UTP ⇌ Diphosphate + UDPgalactose  (cytosol)
   Genes: WP_073132320.1

4. Raffinose galactohydrolase (RAFGH), EC 3.2.1.22
   H2O + Raffinose → D-Galactose + Sucrose  (cytosol)
   Genes: WP_073136219.1

Genes: WP_084137842.1, WP_073132320.1, WP_073136219.1